ABC transporters - Borrelia garinii subsp. bavariensis
KEGG pathway bga02010
Organism: Borrelia garinii subsp. bavariensis (Prokaryotes > Bacteria > Spirochaetota > Borreliella)
Derived from the reference map by orthology, which does not show that the pathway is active here.
Class: Environmental Information Processing > Membrane transport

The ATP-binding cassette (ABC) transporters form one of the largest known protein families, and are widespread in bacteria, archaea, and eukaryotes. They couple ATP hydrolysis to active transport of a wide variety of substrates such as ions, sugars, lipids, sterols, peptides, proteins, and drugs. The structure of a prokaryotic ABC transporter usually consists of three components; typically two integral membrane proteins each having six transmembrane segments, two peripheral proteins that bind and hydrolyze ATP, and a periplasmic (or lipoprotein) substrate-binding protein. Many of the genes for the three components form operons as in fact observed in many bacterial and archaeal genomes. On the other hand, in a typical eukaryotic ABC transporter, the membrane spanning protein and the ATP-binding protein are fused, forming a multi-domain protein with the membrane-spanning domain (MSD) and the nucleotide-binding domain (NBD).

## Interactions and regulation (reference wiring, genes placed by orthology)
- Key: -> activation, -| inhibition, => induced expression, =| repressed expression, --- binding, -+- dissociation, ..> indirect effect, -/- lost interaction, ... state change.
- Orthophosphate is linked to the complex of pstB + pstA + pstC + pstS (relation type not given)
- Spermidine/Putrescine is linked to the complex of potA + potB + potC + potD (relation type not given)
- Lipoprotein is linked to the complex of BG0078 [lolD] + BG0077 [lolC_E_F]/BG0079 [lolC_E_F] (relation type not given)
- Lipopolysaccharide is linked to the complex of BG0479 [lptB] + BG0834 [lptG] + BG0833 [lptF] (relation type not given)
- Betaine/Choline/L-Proline is linked to the complex of proV + proW + proX (relation type not given)
- Oligopeptide is linked to the complex of oppF + oppD + oppC-1 + oppB-1 + oppA-1 group (oppA-1, oppA-2, oppA-3, oppAIV, BGA28 [oppA]) (relation type not given)
- Adenosine/Inosine/Uridine is linked to the complex of bmpA-1 group (bmpA-1, bmpB-1, bmpA-2, bmpC, bmpD) + rbsC-2 + mglA-2 + rbsC-1 (relation type not given)

## Genes
- potD (BG0662): spermidine/putrescine ABC transporter, binding periplasmic protein [K11069]
- potC (BG0663): spermidine/putrescine ABC transporter, permease protein [K11070]
- potB (BG0664): spermidine/putrescine ABC transporter, permease protein [K11071]
- potA (BG0665): spermidine/putrescine ABC transporter, ATP-binding protein [K11072; EC 7.6.2.11]
- proX (BG0144): glycine betaine, L-proline ABC transporter, binding protein [K02002]
- proW (BG0145): glycine betaine, L-proline ABC transporter, permease protein [K02001]
- proV (BG0146): glycine betaine, L-proline ABC transporter, ATP-binding protein [K02000; EC 7.6.2.9]
- bmpA-1 (BG0382): basic membrane protein A [K07335]
- bmpB-1 (BG0381): basic membrane protein B [K07335]
- bmpA-2 (BG0384): basic membrane protein A [K07335]
- bmpC (BG0385): basic membrane protein C [K07335]
- bmpD (BG0386): basic membrane protein D [K07335]
- rbsC-1 (BG0701): ribose/galactose ABC transporter, permease protein [K23535]
- rbsC-2 (BG0702): ribose/galactose ABC transporter, permease protein [K23536]
- mglA-2 (BG0700): ribose/galactose ABC transporter, ATP-binding protein [K23537]
- pstS (BG0218): phosphate ABC transporter, periplasmic phosphate-binding protein [K02040]
- pstC (BG0219): phosphate ABC transporter, permease protein [K02037]
- pstA (BG0220): phosphate ABC transporter, permease protein [K02038]
- pstB (BG0221): phosphate ABC transporter, ATP-binding protein [K02036; EC 7.3.2.1]
- BGA28: oligopeptide ABC transporter, periplasmic [K15580]
- oppA-1 (BG0329): oligopeptide ABC transporter, periplasmic oligopeptide-binding protein [K15580]
- oppA-2 (BG0330): oligopeptide ABC transporter, periplasmic oligopeptide-binding protein [K15580]
- oppA-3 (BG0331): oligopeptide ABC transporter, periplasmic oligopeptide-binding protein [K15580]
- oppAIV (BGB15): oligopeptide ABC transporter, periplasmic oligopeptide-binding protein [K15580]
- oppB-1 (BG0332): oligopeptide ABC transporter, permease protein [K15581]
- oppC-1 (BG0333): oligopeptide ABC transporter, permease protein [K15582]
- oppD (BG0335): oligopeptide ABC transporter, ATP-binding protein [K15583]
- oppF (BG0336): oligopeptide ABC transporter, ATP-binding protein [K10823]
- BG0077: hypothetical protein [K09808]
- BG0079: conserved hypothetical protein [K09808]
- BG0078: ABC transporter, ATP-binding protein [K09810; EC 7.6.2.-]
- BG0833: conserved hypothetical integral membrane protein [K07091]
- BG0834: hypothetical protein [K11720]
- BG0479: ABC transporter, ATP-binding protein [K06861; EC 7.5.2.5]
